Organism: Saccharum spontaneum
Source: MapMan bin assignment (PLAZA 5.0)

Genes assigned to this bin (7):
Sspon.01G0009850-1A, Sspon.01G0009850-1P, Sspon.01G0009850-2C, Sspon.01G0009850-3D, Sspon.07G0006150-1A, Sspon.07G0006150-1P, Sspon.07G0006150-2B

MapMan bin: RNA processing > messenger ribonucleoparticle (mRNP) export > TREX-2 mRNP trafficking complex > scaffold component GANP/SAC3
Identifier: 16.10.2.1
Parent bin: RNA processing > messenger ribonucleoparticle (mRNP) export > TREX-2 mRNP trafficking complex
